Path2Models BMID000000142417: Various types of N-glycan biosynthesis
Organism: Eremothecium cymbalariae (strain CBS 270.75 / DBVPG 7215 / KCTC 17166 / NRRL Y-17582)
13 reactions and 18 genes.
The model assigns no subsystems; reactions are grouped by the KEGG pathway of their KEGG reaction, so a group may be only a fragment of its pathway. Arrows are two-way because the pipeline did not curate directions.

1. R05982_c (MNXR16406_i), EC 3.2.1.113
   4 H2O + MNXM6479 <-> 4 D-mannopyranose + MNXM9328  (intracellular)
   Genes: MNL2 or MNS1

2. alpha 1,2-mannosyloligosaccharide alpha-D-mannohydrolase (MNXR16845_i), EC 3.2.1.113
   H2O + MNXM6479 <-> D-mannopyranose + MNXM7899  (intracellular)
   Genes: MNL2 or MNS1

3. MNXR60861_i, EC 2.4.1.232
   MNXM13328 + GDP(2-) <-> MNXM7899 + GDP-alpha-D-mannose  (intracellular)
   Genes: OCH1

4. glycosyl transferase family 1 protein (MNXR60021_i), EC 2.4.1.131
   GDP-alpha-D-mannose + MNXM9326 <-> GDP(2-) + (alpha-D-Mannosyl)4-beta-D-mannosyl-diacetylchitobiosyldiphosphodolichol  (intracellular)
   Genes: ALG11

5. R06258_c (MNXR36296_i), EC 2.4.1.258
   Dolichyl phosphate + MNXM9262 <-> Dolichyl phosphate D-mannose + (alpha-D-Mannosyl)4-beta-D-mannosyl-diacetylchitobiosyldiphosphodolichol  (intracellular)
   Genes: ALG3

6. MNXR36298_i, EC 2.4.1.260
   Dolichyl phosphate + MNXM9273 <-> Dolichyl phosphate D-mannose + MNXM9265  (intracellular)
   Genes: ALG12

7. R06261_c (MNXR36299_i), EC 2.4.1.261
   Dolichyl phosphate D-mannose + MNXM9273 <-> (alpha-D-Mannosyl)8-beta-D-mannosyl-diacetylchitobiosyldiphosphodolichol + Dolichyl phosphate  (intracellular)
   Genes: ALG9

8. GDPmannose:glycolipid 1,3-alpha-D-mannosyltransferase (MNXR59757_i), EC 2.4.1.132
   GDP(2-) + alpha-D-Mannosyl-beta-D-mannosyl-diacetylchitobiosyldiphosphodolichol <-> beta-D-Mannosyldiacetylchitobiosyldiphosphodolichol + GDP-alpha-D-mannose  (intracellular)
   Genes: ALG2

9. GDPmannose:chitobiosyldiphosphodolichol beta-D-mannosyltransferase (MNXR59659_i), EC 2.4.1.142
   GDP(2-) + beta-D-Mannosyldiacetylchitobiosyldiphosphodolichol <-> N,N'-Diacetylchitobiosyldiphosphodolichol + GDP-alpha-D-mannose  (intracellular)
   Genes: ALG1

10. UDP-N-acetyl-D-glucosamine:N-acetyl-D-glucosaminyl diphosphodolichol N-acetyl-D-glucosaminyltransferase (MNXR59657_i), EC 2.4.1.141
   H(+) + UDP + N,N'-Diacetylchitobiosyldiphosphodolichol <-> UDP-N-acetyl-alpha-D-glucosamine(2-) + N-Acetyl-D-glucosaminyldiphosphodolichol  (intracellular)
   Genes: ALG14 or ALG13

11. GDP-mannose:glycolipid 1,2-alpha-D-mannosyltransferase (MNXR60020_i), EC 2.4.1.131
   GDP-alpha-D-mannose + MNXM9296 <-> GDP(2-) + MNXM9326  (intracellular)
   Genes: ALG11

12. GDP-D-mannose:D-Man-alpha-(1->3)-D-Man-beta-(1->4)-D-GlcNAc-beta-(1->4)-D-GlcNAc-diphosphodolichol alpha-6-mannosyltransferase (MNXR60052_i), EC 2.4.1.257
   GDP(2-) + MNXM9296 <-> alpha-D-Mannosyl-beta-D-mannosyl-diacetylchitobiosyldiphosphodolichol + GDP-alpha-D-mannose  (intracellular)
   Genes: ALG2

13. R05976_c (MNXR36248_i), EC 2.4.99.18
   Dolichyl diphosphate + MNXM9288 <-> Protein asparagine + MNXM9308  (intracellular)
   Genes: STT3 or OST6 or WBP1 or OST2 or OST3 or SWP1 or OST1